Organism: Gordonia humi. Proteins placed by automatic annotation (unreviewed entries).

Sub-pathway: D-glyceraldehyde 3-phosphate and beta-D-fructose 6-phosphate from D-ribose 5-phosphate and D-xylulose 5-phosphate (non-oxidative stage)
Step 2 of 3: transaldolase (EC 2.2.1.2). Genes: tal (BKA16_003210, A0A840F2F3)
  D-sedoheptulose 7-phosphate + D-glyceraldehyde 3-phosphate = D-erythrose 4-phosphate + beta-D-fructose 6-phosphate [RHEA:17053]

Sub-pathway: D-ribulose 5-phosphate from D-glucose 6-phosphate (oxidative stage)
Step 1 of 3: glucose-6-phosphate dehydrogenase (NADP(+)) (EC 1.1.1.49); glucose-6-phosphate dehydrogenase [NAD(P)(+)] (EC 1.1.1.363). Genes: zwf (BKA16_003211, A0A840F593)
  D-glucose 6-phosphate + NADP(+) = 6-phospho-D-glucono-1,5-lactone + NADPH + H(+) [RHEA:15841]
Step 2 of 3: 6-phosphogluconolactonase (EC 3.1.1.31). Genes: pgl (BKA16_003213, A0A840EYM1)
  6-phospho-D-glucono-1,5-lactone + H2O = 6-phospho-D-gluconate + H(+) [RHEA:12556]
Step 3 of 3: phosphogluconate dehydrogenase (NADP(+)-dependent, decarboxylating) (EC 1.1.1.44). Genes: BKA16_000236 (A0A840ETM6)
  6-phospho-D-gluconate + NADP(+) = D-ribulose 5-phosphate + CO2 + NADPH [RHEA:10116]

Pathway: pentose phosphate pathway (carbohydrate degradation) in Gordonia humi.
